Inositol phosphate metabolism - Aquipseudomonas campi
KEGG pathway pcam00562
Organism: Aquipseudomonas campi (Prokaryotes > Bacteria > other Gammaproteobacteria > Aquipseudomonas)
The steps and any description are KEGG's general ones. This genome's genes are matched to them by orthology.
Class: Metabolism > Carbohydrate metabolism

## Reactions
  1D-myo-Inositol 3-phosphate => myo-Inositol. 1D-myo-Inositol 3-phosphate + H2O <=> myo-Inositol + Orthophosphate (R01187, EC 3.1.3.25). Catalysed by myo-inositol-1(or 4)-monophosphatase: HNE05_13655.
  Inositol 1-phosphate => myo-Inositol. Inositol 1-phosphate + H2O <=> myo-Inositol + Orthophosphate (R01185, EC 3.1.3.25). Catalysed by myo-inositol-1(or 4)-monophosphatase: HNE05_13655.
  3-Oxopropanoate => Acetyl-CoA. 3-Oxopropanoate + CoA + NAD+ <=> Acetyl-CoA + CO2 + NADH + H+ (R00705, EC 1.2.1.18, 1.2.1.27). Catalysed by malonate-semialdehyde dehydrogenase (acetylating) / methylmalonate-semialdehyde dehydrogenase: HNE05_02285, HNE05_11145.
  3-Oxopropanoate => Acetyl-CoA. 3-Oxopropanoate + CoA + NADP+ <=> Acetyl-CoA + CO2 + NADPH + H+ (R00706, EC 1.2.1.18). Catalysed by malonate-semialdehyde dehydrogenase (acetylating) / methylmalonate-semialdehyde dehydrogenase: HNE05_02285, HNE05_11145.
  Glycerone phosphate => D-Glyceraldehyde 3-phosphate. D-Glyceraldehyde 3-phosphate <=> Glycerone phosphate (R01015, EC 5.3.1.1). Catalysed by triosephosphate isomerase (TIM): HNE05_14260.
  myo-Inositol 4-phosphate => myo-Inositol. myo-Inositol 4-phosphate + H2O <=> myo-Inositol + Orthophosphate (R01186, EC 3.1.3.25). Catalysed by myo-inositol-1(or 4)-monophosphatase: HNE05_13655.
  Phytic acid => D-myo-Inositol 1,2,4,5,6-pentakisphosphate. Phytic acid + H2O <=> D-myo-Inositol 1,2,4,5,6-pentakisphosphate + Orthophosphate (R03371, EC 3.1.3.8). Catalysed by 3-phytase: HNE05_20005.
